Organism: Arabidopsis thaliana
Source: MapMan bin assignment (MapMan store resource 532)

Genes assigned to this bin (3):
- KAT5 (peroxisomal 3-keto-acyl-CoA thiolase 2)
- PKT3 (peroxisomal 3-ketoacyl-CoA thiolase 3)
- PKT4 (peroxisomal 3-ketoacyl-CoA thiolase 4)

MapMan bin: Secondary metabolism > phenolics > flavonoid biosynthesis > polyketide/acetate pathway > 3-ketoacyl-CoA thiolase (KAT)
Identifier: 9.2.2.1.3
Parent bin: Secondary metabolism > phenolics > flavonoid biosynthesis > polyketide/acetate pathway
